# Photosynthesis > photophosphorylation > photosystem II > photosynthetic acclimation > regulatory acetylation

Organism: Eucalyptus grandis
Source: MapMan bin assignment (PLAZA 5.0)

Photosynthesis > photophosphorylation > photosystem II > photosynthetic acclimation > regulatory acetylation > lysine acetyltransferase (NSI) (1):
LOC104425125

Identifier: 1.1.1.5.2
Parent bin: Photosynthesis > photophosphorylation > photosystem II > photosynthetic acclimation
Child terms with annotated genes: Photosynthesis > photophosphorylation > photosystem II > photosynthetic acclimation > regulatory acetylation > lysine acetyltransferase (NSI) (1)
